EMBL GEMs Roseovarius azorensis DSM 100674: Transport
Organism: Roseovarius azorensis DSM 100674
46 reactions and 57 genes.
The model file names no subsystems; reactions are grouped by the subsystem or pathway that their identifiers have in BiGG, VMH, KEGG or MetaCyc, so a group may be only a fragment of its pathway.

1. 2 Phosphoglycolate transport inout via proton symport (2PGLYCt6)
   H+ [extracellular space] + 2-Phosphoglycolate [extracellular space] <-> 2-Phosphoglycolate [cytosol] + H+ [cytosol]

2. Cadminum transport out via antiport (CD2t4)
   Cadmium [cytosol] + H+ [extracellular space] + Potassium [extracellular space] -> H+ [cytosol] + Potassium [cytosol] + Cadmium [extracellular space]
   Genes: WP_093037106.1

3. Choline sulfate transport in via ABC system (CHOLSabc_1)
   ATP [cytosol] + H2O [cytosol] + Choline sulfate [extracellular space] -> ADP [cytosol] + H+ [cytosol] + Phosphate [cytosol] + Choline sulfate [cytosol]

4. Citrate transport in via Ni complex (CITt12)
   Citrate [extracellular space] + H+ [extracellular space] + Nickel [extracellular space] -> Citrate [cytosol] + H+ [cytosol] + Nickel [cytosol]

5. Cobalt (Co+2) transport via diffusion (extracellular to cytoplasm) (COBALTt5)
   Co2+ [cytosol] <-> Co2+ [extracellular space]

6. Copper export via ATPase (Cut1), EC 3.6.3.4
   ATP [cytosol] + Cu2+ [cytosol] + H2O [cytosol] -> ADP [cytosol] + H+ [cytosol] + Phosphate [cytosol] + Cu2+ [extracellular space]
   Genes: WP_093037122.1

7. Diacetyl transport out via proton antiport (DACTt3)
   H+ [extracellular space] + Diacetyl [cytosol] -> H+ [cytosol] + Diacetyl [extracellular space]

8. D-alanine transport via proton symport (DALAt2r)
   D-Alanine [extracellular space] + H+ [extracellular space] <-> D-Alanine [cytosol] + H+ [cytosol]
   Genes: WP_093036480.1

9. Dipeptide transport via ABC system  cgly (DIPEPabc15)
   ATP [cytosol] + H2O [cytosol] + Cys-Gly [extracellular space] -> ADP [cytosol] + Cys-Gly [cytosol] + H+ [cytosol] + Phosphate [cytosol]
   Genes: WP_093032276.1 and WP_093033679.1 and WP_093034365.1 and WP_093035375.1

10. D-serine transport via proton symport (DSERt2)
   H+ [extracellular space] + D-Serine [extracellular space] <-> H+ [cytosol] + D-Serine [cytosol]
   Genes: WP_093036480.1

11. Iron (II) transport via ABC system (FE2abc)
   ATP [cytosol] + H2O [cytosol] + Fe2+ [extracellular space] -> ADP [cytosol] + Fe2+ [cytosol] + H+ [cytosol] + Phosphate [cytosol]
   Genes: WP_093038743.1

12. Ferric iron uptake, plasma membrane (FE3t)
   Fe3+ [extracellular space] -> Fe3+ [cytosol]

13. D-fructose transport via PEP:Pyr PTS (FRUpts)
   Phosphoenolpyruvate [cytosol] + D-Fructose [extracellular space] -> D-Fructose 1-phosphate [cytosol] + Pyruvate [cytosol]
   Genes: WP_093032895.1

14. Galactarate transport in via proton symport (GALCTRt2)
   H+ [extracellular space] + D Galactarate [extracellular space] -> H+ [cytosol] + D Galactarate [cytosol]

15. D-glucose transport via ABC system (GLCabc), EC 3.6.3.17
   ATP [cytosol] + H2O [cytosol] + D-Glucose [extracellular space] -> ADP [cytosol] + D-Glucose [cytosol] + H+ [cytosol] + Phosphate [cytosol]
   Genes: WP_093037028.1 and WP_093037034.1 and WP_093037037.1

16. D-glucuronate transport via proton symport, reversible (GLCURt2r)
   D-Glucuronate [extracellular space] + H+ [extracellular space] <-> D-Glucuronate [cytosol] + H+ [cytosol]

17. Glycine transport via ABC system (GLYabcpp)
   ATP [cytosol] + H2O [cytosol] + Glycine [periplasm] -> ADP [cytosol] + Glycine [cytosol] + H+ [cytosol] + Phosphate [cytosol]
   Genes: WP_093035484.1 and WP_093035487.1 and WP_093035490.1 and WP_093035493.1

18. Glycine betaine transport via ABC system (GLYBabc)
   ATP [cytosol] + H2O [cytosol] + Glycine betaine [extracellular space] -> ADP [cytosol] + Glycine betaine [cytosol] + H+ [cytosol] + Phosphate [cytosol]
   Genes: WP_093035003.1 and WP_093035015.1 and WP_093035192.1

19. Glycine betaine transport via proton symport, reversible (GLYBt2r)
   Glycine betaine [extracellular space] + H+ [extracellular space] <-> Glycine betaine [cytosol] + H+ [cytosol]
   Genes: WP_093031767.1

20. Sn-Glycerol 3-phosphate transport via ABC system (GLYC3Pabc), EC 3.6.3.20
   ATP [cytosol] + H2O [cytosol] + Glycerol 3-phosphate [extracellular space] -> ADP [cytosol] + Glycerol 3-phosphate [cytosol] + H+ [cytosol] + Phosphate [cytosol]
   Genes: WP_093030420.1 and WP_093030423.1 and WP_093030426.1 and WP_093031859.1

21. Hexadecanoate transport via proton symport (HDCAt2pp)
   H+ [periplasm] + Hexadecanoate (n-C16:0) [periplasm] -> H+ [cytosol] + Hexadecanoate (n-C16:0) [cytosol]
   Genes: WP_093038530.1

22. Hexanesulfonate transport via ABC system (HEXSabc)
   ATP [cytosol] + H2O [cytosol] + Hexanesulfonate [extracellular space] -> ADP [cytosol] + H+ [cytosol] + Phosphate [cytosol] + Hexanesulfonate [cytosol]

23. Potassium transport via uniport (facilitated diffusion) (Kt1)
   Potassium [extracellular space] -> Potassium [cytosol]
   Genes: WP_093038880.1

24. L-leucine transport via ABC system (LEUabc)
   ATP [cytosol] + H2O [cytosol] + L-Leucine [extracellular space] -> ADP [cytosol] + H+ [cytosol] + L-Leucine [cytosol] + Phosphate [cytosol]
   Genes: WP_093030456.1 and WP_093030459.1 and WP_093030462.1 and WP_093032584.1 and WP_093039406.1

25. L lysine transport out via proton antiport reversible (LYSt3r)
   L-Lysine [cytosol] + H+ [extracellular space] -> H+ [cytosol] + L-Lysine [extracellular space]
   Genes: WP_093038459.1

26. D malate transport in via proton symport (MAL_Dt2)
   H+ [extracellular space] + D-Malate [extracellular space] -> H+ [cytosol] + D-Malate [cytosol]

27. Magnesium transport in/out via permease (no H+) (MGt5)
   Magnesium [extracellular space] -> Magnesium [cytosol]
   Genes: WP_093033966.1

28. Manganese transport via ABC system (MNabc), EC 3.6.3.35
   ATP [cytosol] + H2O [cytosol] + Mn2+ [extracellular space] -> ADP [cytosol] + H+ [cytosol] + Mn2+ [cytosol] + Phosphate [cytosol]
   Genes: WP_093036460.1 and WP_093036462.1 and WP_093036465.1 and WP_093036468.1

29. Ammonia ireversible transport (periplasm) (NH4tpp_1)
   H+ [periplasm] + Ammonium [periplasm] -> H+ [cytosol] + Ammonium [cytosol]
   Genes: WP_093036783.1

30. O-antigen unit (O5) translocase (OAO5t3pp)
   H+ [periplasm] + Undecaprenyl diphosphate galactose-rhamnose-mannose-abequose-acetyl [cytosol] -> H+ [cytosol] + Undecaprenyl diphosphate galactose-rhamnose-mannose-abequose-acetyl [periplasm]

31. O-antigen unit (O5) translocase (OAO5t3ex)
   Undecaprenyl diphosphate galactose-rhamnose-mannose-abequose-acetyl [periplasm] -> Undecaprenyl diphosphate galactose-rhamnose-mannose-abequose-acetyl [extracellular space]

32. PACt2r
   H+ [extracellular space] + Phenylacetic acid [extracellular space] <-> H+ [cytosol] + Phenylacetic acid [cytosol]

33. Phosphate transport via ABC system (PIabc), EC 3.6.3.27
   ATP [cytosol] + H2O [cytosol] + Phosphate [extracellular space] -> ADP [cytosol] + H+ [cytosol] + 2 Phosphate [cytosol]
   Genes: WP_093038806.1

34. L-proline transport via ABC system (PROabc)
   ATP [cytosol] + H2O [cytosol] + L-Proline [extracellular space] -> ADP [cytosol] + H+ [cytosol] + Phosphate [cytosol] + L-Proline [cytosol]
   Genes: WP_093035003.1 and WP_093035015.1 and WP_093035192.1

35. Putrescine transport via ABC system (PTRCabc), EC 3.6.3.31
   ATP [cytosol] + H2O [cytosol] + Putrescine [extracellular space] -> ADP [cytosol] + H+ [cytosol] + Phosphate [cytosol] + Putrescine [cytosol]
   Genes: (WP_093032783.1 and WP_093032786.1 and WP_093032789.1 and WP_093032792.1) or (WP_093034389.1 and WP_093034392.1 and WP_093034395.1 and WP_093034398.1) or (WP_093034596.1 and WP_093034599.1 and WP_093039277.1 and WP_093039421.1) or (WP_093034599.1 and WP_093035717.1 and WP_093039276.1 and WP_093039277.1) or (WP_093035717.1 and WP_093035720.1 and WP_093039276.1 and WP_093039277.1)

36. Agmatine/putrescine antiporter (periplasm) (AGMPTRCtpp)
   Putrescine [cytosol] + Agmatine [periplasm] <-> Agmatine [cytosol] + Putrescine [periplasm]

37. Raffinose transport in via proton symport (RAFFINt2)
   H+ [extracellular space] + Raffinose [extracellular space] -> H+ [cytosol] + Raffinose [cytosol]

38. D-ribose transport via ABC system (RIBabc), EC 3.6.3.17
   ATP [cytosol] + H2O [cytosol] + D-Ribose [extracellular space] -> ADP [cytosol] + H+ [cytosol] + Phosphate [cytosol] + D-Ribose [cytosol]
   Genes: WP_093037028.1 and WP_093037034.1 and WP_093037037.1

39. Sulfate transport in via proton symport (SO4t2)
   H+ [extracellular space] + Sulfate [extracellular space] -> H+ [cytosol] + Sulfate [cytosol]
   Genes: WP_093031400.1 or WP_093038268.1

40. Spermidine transport via ABC system (SPMDabc), EC 3.6.3.31
   ATP [cytosol] + H2O [cytosol] + Spermidine [extracellular space] -> ADP [cytosol] + H+ [cytosol] + Phosphate [cytosol] + Spermidine [cytosol]
   Genes: (WP_093034389.1 and WP_093034392.1 and WP_093034395.1 and WP_093034398.1) or (WP_093034596.1 and WP_093034599.1 and WP_093039277.1 and WP_093039421.1) or (WP_093034599.1 and WP_093035717.1 and WP_093039276.1 and WP_093039277.1) or (WP_093035717.1 and WP_093035720.1 and WP_093039276.1 and WP_093039277.1)

41. Sulfur diffusion (St)
   Sulfur [extracellular space] <-> Sulfur [cytosol]
   Genes: none (spontaneous)

42. Sucrose transport via PEP:Pyr PTS (SUCpts)
   Phosphoenolpyruvate [cytosol] + Sucrose [extracellular space] -> Pyruvate [cytosol] + Sucrose 6-phosphate [cytosol]

43. Trehalose  transport via ABC system (TREabc)
   ATP [cytosol] + H2O [cytosol] + Trehalose [extracellular space] -> ADP [cytosol] + H+ [cytosol] + Phosphate [cytosol] + Trehalose [cytosol]
   Genes: WP_093037028.1 and WP_093037034.1 and WP_093037037.1

44. Trehalose transport via PEP:Pyr PTS (TREpts), EC 2.7.1.69
   Phosphoenolpyruvate [cytosol] + Trehalose [extracellular space] -> Pyruvate [cytosol] + Alpha,alpha'-Trehalose 6-phosphate [cytosol]

45. Uracil transport in via proton symport (URAt2)
   H+ [extracellular space] + Uracil [extracellular space] -> H+ [cytosol] + Uracil [cytosol]
   Genes: WP_093036561.1

46. Zinc transport out via antiport (ZN2t4)
   Zinc [cytosol] + H+ [extracellular space] + Potassium [extracellular space] -> H+ [cytosol] + Potassium [cytosol] + Zinc [extracellular space]
   Genes: WP_093037106.1

Genes: WP_093037106.1, WP_093037122.1, WP_093036480.1, WP_093032276.1, WP_093033679.1, WP_093034365.1, WP_093035375.1, WP_093038743.1, WP_093032895.1, WP_093037028.1, WP_093037034.1, WP_093037037.1, WP_093035484.1, WP_093035487.1, WP_093035490.1, WP_093035493.1, WP_093035003.1, WP_093035015.1, WP_093035192.1, WP_093031767.1, WP_093030420.1, WP_093030423.1, WP_093030426.1, WP_093031859.1, WP_093038530.1, WP_093038880.1, WP_093030456.1, WP_093030459.1, WP_093030462.1, WP_093032584.1, WP_093039406.1, WP_093038459.1, WP_093033966.1, WP_093036460.1, WP_093036462.1, WP_093036465.1, WP_093036468.1, WP_093036783.1, WP_093038806.1, WP_093032783.1, WP_093032786.1, WP_093032789.1, WP_093032792.1, WP_093034389.1, WP_093034392.1, WP_093034395.1, WP_093034398.1, WP_093034596.1, WP_093034599.1, WP_093039277.1, WP_093039421.1, WP_093035717.1, WP_093039276.1, WP_093035720.1, WP_093031400.1, WP_093038268.1, WP_093036561.1